EMBL GEMs Virgibacillus pantothenticus DSM 26: Vitamins and Cofactor Biosynthesis
Organism: Virgibacillus pantothenticus DSM 26
5 reactions and 3 genes.
The model file names no subsystems; reactions are grouped by the subsystem or pathway that their identifiers have in BiGG, VMH, KEGG or MetaCyc, so a group may be only a fragment of its pathway.

1. Acyl Carrier Protein Synthase (ACPS), EC 3.6.1.-
   CoA + H2O -> 2 H+ + Pantetheine 4'-phosphate + Adenosine 3',5'-bisphosphate  (cytosol)
   Genes: KBP50_RS19355 [WP_050351054_1]

2. Hydroxymethylpyrimidine kinase (CTP) (HMPK2)
   4-Amino-5-hydroxymethyl-2-methylpyrimidine + CTP -> 4-Amino-2-methyl-5-phosphomethylpyrimidine + CDP + H+  (cytosol)
   Genes: thiD [WP_050351453_1]

3. Hydroxymethylpyrimidine kinase (UTP) (HMPK3)
   4-Amino-5-hydroxymethyl-2-methylpyrimidine + UTP -> 4-Amino-2-methyl-5-phosphomethylpyrimidine + H+ + UDP  (cytosol)
   Genes: thiD [WP_050351453_1]

4. Hydroxymethylpyrimidine kinase (GTP) (HMPK4)
   4-Amino-5-hydroxymethyl-2-methylpyrimidine + GTP -> 4-Amino-2-methyl-5-phosphomethylpyrimidine + GDP + H+  (cytosol)
   Genes: thiD [WP_050351453_1]

5. Phosphopantothenate-cysteine ligase (PPNCL), EC 6.3.2.5
   D-4'-Phosphopantothenate + CTP + L-Cysteine -> N-((R)-4-Phosphopantothenoyl)-L-cysteine + CDP + H+ + Phosphate  (cytosol)
   Genes: coaBC [WP_050352685_1]